Thiamine metabolism - Empedobacter brevis
KEGG pathway ebv00730
Organism: Empedobacter brevis (Prokaryotes > Bacteria > Bacteroidota > Empedobacter)
The steps and any description are KEGG's general ones. This genome's genes are matched to them by orthology.
Class: Metabolism > Metabolism of cofactors and vitamins

[Thiamine salvage pathway, HMP/HET => TMP (module M00899, complete in this genome)]
(1) 5-(2-Hydroxyethyl)-4-methylthiazole => 4-Methyl-5-(2-phosphooxyethyl)thiazole. ATP + 5-(2-Hydroxyethyl)-4-methylthiazole <=> ADP + 4-Methyl-5-(2-phosphooxyethyl)thiazole (R04448, EC 2.7.1.50). Catalysed by hydroxyethylthiazole kinase: thiM (F0358_01930).
(2) New starting compound: 4-Amino-5-hydroxymethyl-2-methylpyrimidine => 4-Amino-2-methyl-5-(phosphooxymethyl)pyrimidine. ATP + 4-Amino-5-hydroxymethyl-2-methylpyrimidine <=> ADP + 4-Amino-2-methyl-5-(phosphooxymethyl)pyrimidine (R03471, EC 2.7.1.49). Catalysed by hydroxymethylpyrimidine/phosphomethylpyrimidine kinase: thiD (F0358_01940).
(3) 4-Amino-2-methyl-5-(phosphooxymethyl)pyrimidine => 4-Amino-5-hydroxymethyl-2-methylpyrimidine diphosphate. ATP + 4-Amino-2-methyl-5-(phosphooxymethyl)pyrimidine <=> ADP + 4-Amino-5-hydroxymethyl-2-methylpyrimidine diphosphate (R04509, EC 2.7.4.7). Catalysed by hydroxymethylpyrimidine/phosphomethylpyrimidine kinase: thiD.
(4) 4-Amino-5-hydroxymethyl-2-methylpyrimidine diphosphate + 4-Methyl-5-(2-phosphooxyethyl)thiazole => Thiamin monophosphate. 4-Amino-5-hydroxymethyl-2-methylpyrimidine diphosphate + 4-Methyl-5-(2-phosphooxyethyl)thiazole <=> Diphosphate + Thiamin monophosphate (R03223, EC 2.5.1.3). Catalysed by thiamine-phosphate pyrophosphorylase: thiE (F0358_01935).

[Thiamine biosynthesis, archaea, AIR (+ NAD+) => TMP/TPP (module M00896, partly present)]
(1) Glycine + NAD+ => ADP-5-ethyl-4-methylthiazole-2-carboxylate. Reaction R12026. No gene is listed for this step.
(2) ADP-5-ethyl-4-methylthiazole-2-carboxylate => 2-(2-Carboxy-4-methylthiazol-5-yl)ethyl phosphate. Reaction R10711. No gene is listed for this step.
(3) New starting compound: Aminoimidazole ribotide => 4-Amino-2-methyl-5-(phosphooxymethyl)pyrimidine. Reaction R03472. No gene is listed for this step.
(4) 4-Amino-2-methyl-5-(phosphooxymethyl)pyrimidine => 4-Amino-5-hydroxymethyl-2-methylpyrimidine diphosphate. Reaction R04509 (thiD), as in step 3 of module M00899.
(5) 4-Amino-5-hydroxymethyl-2-methylpyrimidine diphosphate + 2-(2-Carboxy-4-methylthiazol-5-yl)ethyl phosphate => Thiamin monophosphate. 4-Amino-5-hydroxymethyl-2-methylpyrimidine diphosphate + 2-(2-Carboxy-4-methylthiazol-5-yl)ethyl phosphate <=> Thiamin monophosphate + Diphosphate + CO2 (R10712, EC 2.5.1.3). Catalysed by thiamine-phosphate pyrophosphorylase: thiE.
(6) Thiamin monophosphate => Thiamin diphosphate. ATP + Thiamin monophosphate <=> ADP + Thiamin diphosphate (R00617, EC 2.7.4.16). Catalysed by thiamine-monophosphate kinase: thiL (F0358_03645).

[Further reactions]
  Thiamin monophosphate => Thiamine. Thiamin monophosphate + H2O <=> Thiamine + Orthophosphate (R02135, EC 3.1.3.100). Catalysed by ribosome biogenesis GTPase / thiamine phosphate phosphatase: rsgA (F0358_05460).
  Thiamine => Thiamin diphosphate. ATP + Thiamine <=> AMP + Thiamin diphosphate (R00619, EC 2.7.6.2). Catalysed by thiamine pyrophosphokinase: F0358_14780.
  Thiamin diphosphate => Thiamin monophosphate. Thiamin diphosphate + H2O <=> Thiamin monophosphate + Orthophosphate (R00615, EC 3.6.1.-). Catalysed by ribosome biogenesis GTPase / thiamine phosphate phosphatase: rsgA.
  Thiamin diphosphate => Thiamin triphosphate. Thiamin diphosphate + ADP <=> Thiamin triphosphate + AMP (R11319, EC 2.7.4.3). Catalysed by adenylate kinase: F0358_07890.
  Thiamine => 4-Amino-5-hydroxymethyl-2-methylpyrimidine + 5-(2-Hydroxyethyl)-4-methylthiazole. Thiamine + H2O <=> 4-Amino-5-hydroxymethyl-2-methylpyrimidine + 5-(2-Hydroxyethyl)-4-methylthiazole + H+ (R02133, EC 3.5.99.2). Catalysed by thiaminase (transcriptional activator TenA): tenA (F0358_01945).
  4-Amino-5-aminomethyl-2-methylpyrimidine => 4-Amino-5-hydroxymethyl-2-methylpyrimidine. 4-Amino-5-aminomethyl-2-methylpyrimidine + H2O <=> 4-Amino-5-hydroxymethyl-2-methylpyrimidine + Ammonia (R09993, EC 3.5.99.2). Catalysed by thiaminase (transcriptional activator TenA): tenA.
  D-Glyceraldehyde 3-phosphate + Pyruvate => 1-Deoxy-D-xylulose 5-phosphate. Pyruvate + D-Glyceraldehyde 3-phosphate <=> 1-Deoxy-D-xylulose 5-phosphate + CO2 (R05636, EC 2.2.1.7). Catalysed by 1-deoxy-D-xylulose-5-phosphate synthase: F0358_05690.
  [Enzyme]-cysteine + L-Cysteine => [Enzyme]-S-sulfanylcysteine. [Enzyme]-cysteine + L-Cysteine <=> [Enzyme]-S-sulfanylcysteine + L-Alanine (R07460, EC 2.8.1.7). Catalysed by cysteine desulfurase: F0358_09770.

[Modules complete in this genome]
  Thiamine salvage pathway, HMP/HET => TMP (M00899)
